Organism: Hoylesella loescheii DSM 19665 = JCM 12249 = ATCC 15930. Proteins placed by automatic annotation (unreviewed entries).

Sub-pathway: lipid IV(A) from (3R)-3-hydroxytetradecanoyl-[acyl-carrier-protein] and UDP-N-acetyl-alpha-D-glucosamine
Step 2 of 6: UDP-3-O-acyl-N-acetylglucosamine deacetylase (EC 3.5.1.108); 3-hydroxyacyl-[acyl-carrier-protein] dehydratase (EC 4.2.1.59). Genes: fabZ (HMPREF1991_02181, A0A069QGH4)
  a UDP-3-O-[(3R)-3-hydroxyacyl]-N-acetyl-alpha-D-glucosamine + H2O = a UDP-3-O-[(3R)-3-hydroxyacyl]-alpha-D-glucosamine + acetate [RHEA:67816]
  a (3R)-hydroxyacyl-[ACP] = a (2E)-enoyl-[ACP] + H2O [RHEA:13097]
Step 6 of 6: tetraacyldisaccharide 4'-kinase (EC 2.7.1.130). Genes: lpxK (HMPREF1991_00467, A0A069QUD4)
  a lipid A disaccharide + ATP = a lipid IVA + ADP + H(+) [RHEA:67840]

Pathway: lipid IV(A) biosynthesis (glycolipid biosynthesis) in Hoylesella loescheii DSM 19665 = JCM 12249 = ATCC 15930.
